Riboflavin biosynthesis in Massilia psychrophila

Class: Cofactor biosynthesis. Proteins placed by automatic annotation (unreviewed entries).

Sub-pathway: 2-hydroxy-3-oxobutyl phosphate from D-ribulose 5-phosphate
Step 1 of 1: 3,4-dihydroxy-2-butanone-4-phosphate synthase (EC 4.1.99.12). Genes: ribB (CR103_18975, A0A2G8SWR1)
  D-ribulose 5-phosphate = (2S)-2-hydroxy-3-oxobutyl phosphate + formate + H(+) [RHEA:18457]

Sub-pathway: 5-amino-6-(D-ribitylamino)uracil from GTP
Step 1 of 4: GTP cyclohydrolase II (EC 3.5.4.25). Genes: ribA (CR103_16835, A0A2G8SY21)
  GTP + 4 H2O = 2,5-diamino-6-hydroxy-4-(5-phosphoribosylamino)-pyrimidine + formate + 2 phosphate + 3 H(+) [RHEA:23704]
Step 2 of 4: diaminohydroxyphosphoribosylaminopyrimidine deaminase (EC 3.5.4.26); 5-amino-6-(5-phosphoribosylamino)uracil reductase (EC 1.1.1.193). Genes: ribD (CR103_19020, A0A2G8SX17)
  2,5-diamino-6-hydroxy-4-(5-phosphoribosylamino)-pyrimidine + H2O + H(+) = 5-amino-6-(5-phospho-D-ribosylamino)uracil + NH4(+) [RHEA:21868]
  5-amino-6-(5-phospho-D-ribitylamino)uracil + NADP(+) = 5-amino-6-(5-phospho-D-ribosylamino)uracil + NADPH + H(+) [RHEA:17845]

Sub-pathway: riboflavin from 2-hydroxy-3-oxobutyl phosphate and 5-amino-6-(D-ribitylamino)uracil
Step 1 of 2: 6,7-dimethyl-8-ribityllumazine synthase (EC 2.5.1.78). Genes: ribH (CR103_18970, A0A2G8SWT9)
  (2S)-2-hydroxy-3-oxobutyl phosphate + 5-amino-6-(D-ribitylamino)uracil = 6,7-dimethyl-8-(1-D-ribityl)lumazine + phosphate + 2 H2O + H(+) [RHEA:26152]
